Regulation of lipolysis in adipocytes - Castor canadensis (American beaver)
KEGG pathway ccan04923
Organism: Castor canadensis (American beaver) (Eukaryotes > Animals > Mammals > Rodents)
Projected from a reference pathway through KEGG orthologs, so not all of it need apply to this organism.
Class: Organismal Systems > Endocrine system

Interactions and regulation (reference wiring, genes placed by orthology)
- Key: -> activation, -| inhibition, => induced expression, =| repressed expression, --- binding, -+- dissociation, ..> indirect effect, -/- lost interaction, ... state change.
- Corticosterone => Pnpla2 (indirect effect)
- Pnpla2 --- Abhd5
- Tshb/Cga -> 109680770 [TSHR]
- 109680770 [TSHR] -> Gnas/109692786 [GNAS]
- Gnas/109692786 [GNAS] -> Adcy1 group (Adcy1, Adcy2, Adcy3, Adcy4, Adcy5, Adcy6, Adcy7, Adcy8, 109681681 [ADCY9], 109681696 [ADCY9])
- Adcy1 group -> 3',5'-Cyclic AMP
- 3',5'-Cyclic AMP -> Prkaca/Prkacb/109688701 [PKA]
- Prkaca/Prkacb/109688701 [PKA] -> Plin1; Lipe (phosphorylation)
- L-Adrenaline -> Adrb1/Adrb2/Adrb3
- Adrb1/Adrb2/Adrb3 -> Gnas/109692786 [GNAS]
- L-Noradrenaline -> Adrb1/Adrb2/Adrb3
- Cidec --- Plin1
- Fabp4/Fabp9 --- Fatty acid
- Nppa -> Npr1
- Npr1 -> 3',5'-Cyclic GMP
- 3',5'-Cyclic GMP -> Prkg2
- Prkg2 -> Plin1; Lipe (phosphorylation)
- Ins -> Insr
- Insr -> Irs1 group (Irs1, Irs2, Irs4, 109698062 [IRS3])
- Insr -> 109683265 [PLA2G16]/109683273 [PLA2G16]/109683274 [PLA2G16] (indirect effect)
- Insr =| Pnpla2 (indirect effect)
- 109683265 [PLA2G16]/109683273 [PLA2G16]/109683274 [PLA2G16] -> Arachidonate
- Irs1 group -> Pik3cd group (Pik3cd, Pik3ca, Pik3r3, Pik3r1, 109682554 [PIK3R1_2_3])
- Pik3cd group -> Akt3/Akt2/Akt1 (indirect effect)
- Akt3/Akt2/Akt1 -> Pde3b
- Adenosine -> Adora1
- Adora1 -> Gnai3/Gnai2/Gnai1
- Gnai3/Gnai2/Gnai1 -| Adcy1 group
- Prostaglandin E2 -> Ptger3
- Ptger3 -> Gnai3/Gnai2/Gnai1
- Npy -> Npy1r
- Npy1r -> Gnai3/Gnai2/Gnai1

Genes
- Ptgs1 (109692474): prostaglandin G\/H synthase 1 isoform X1 [K00509; EC 1.14.99.1]
- Pik3cd (109681900): phosphatidylinositol 4,5-bisphosphate 3-kinase catalytic subunit delta isoform isoform X1 [K00922; EC 2.7.1.153]
- Pik3ca (109689664): phosphatidylinositol 4,5-bisphosphate 3-kinase catalytic subunit alpha isoform isoform X1 [K00922; EC 2.7.1.153]
- Mgll (109695148): monoglyceride lipase isoform X1 [K01054; EC 3.1.1.23]
- Pik3r3 (109682432): phosphatidylinositol 3-kinase regulatory subunit gamma [K02649]
- 109682554: phosphatidylinositol 3-kinase regulatory subunit beta [K02649]
- Pik3r1 (109694666): phosphatidylinositol 3-kinase regulatory subunit alpha isoform X1 [K02649]
- Adrb1 (109678400): beta-1 adrenergic receptor [K04141]
- Adrb2 (109699099): beta-2 adrenergic receptor [K04142]
- Adrb3 (109675221): beta-3 adrenergic receptor [K04143]
- Npy1r (109676653): neuropeptide Y receptor type 1 [K04204]
- 109680770: thyrotropin receptor [K04249]
- Ptger3 (109703166): prostaglandin E2 receptor EP3 subtype [K04260]
- Adora1 (109686310): adenosine receptor A1 isoform X1 [K04265]
- Prkaca (109681298): cAMP-dependent protein kinase catalytic subunit alpha [K04345; EC 2.7.11.11]
- 109688701: cAMP-dependent protein kinase catalytic subunit beta [K04345; EC 2.7.11.11]
- Prkacb (109688706): cAMP-dependent protein kinase catalytic subunit beta-like [K04345; EC 2.7.11.11]
- Akt3 (109686235): RAC-gamma serine/threonine-protein kinase [K04456; EC 2.7.11.1]
- Akt2 (109688536): RAC-beta serine/threonine-protein kinase isoform X1 [K04456; EC 2.7.11.1]
- Akt1 (109691810): RAC-alpha serine/threonine-protein kinase isoform X1 [K04456; EC 2.7.11.1]
- Ins (109689794): insulin [K04526]
- Insr (109694006): LOW QUALITY PROTEIN: insulin receptor [K04527; EC 2.7.10.1]
- Gnai3 (109688838): guanine nucleotide-binding protein G(k) subunit alpha [K04630]
- Gnai2 (109693226): guanine nucleotide-binding protein G(i) subunit alpha-2 [K04630]
- Gnai1 (109702253): guanine nucleotide-binding protein G(i) subunit alpha-1 [K04630]
- Gnas (109692784): guanine nucleotide-binding protein G(s) subunit alpha isoforms XLas isoform X1 [K04632]
- 109692786: guanine nucleotide-binding protein G(s) subunit alpha [K04632]
- Npy (109685586): neuropeptide Y [K05232]
- Tshb (109682241): thyrotropin subunit beta [K05251]
- Irs2 (109700963): insulin receptor substrate 2 [K07187]
- Lipe (109691865): hormone-sensitive lipase isoform X1 [K07188; EC 3.1.1.79]
- Adcy1 (109694874): LOW QUALITY PROTEIN: adenylate cyclase type 1 [K08041; EC 4.6.1.1]
- Adcy2 (109695818): adenylate cyclase type 2 isoform X1 [K08042; EC 4.6.1.1]
- Adcy3 (109685686): LOW QUALITY PROTEIN: adenylate cyclase type 3 [K08043; EC 4.6.1.1]
- Adcy4 (109685852): adenylate cyclase type 4 isoform X1 [K08044; EC 4.6.1.1]
- Adcy5 (109701078): adenylate cyclase type 5 [K08045; EC 4.6.1.1]
- Adcy6 (109686365): LOW QUALITY PROTEIN: adenylate cyclase type 6 [K08046; EC 4.6.1.1]
- Adcy7 (109698373): LOW QUALITY PROTEIN: adenylate cyclase type 7 [K08047; EC 4.6.1.1]
- Adcy8 (109678665): LOW QUALITY PROTEIN: adenylate cyclase type 8 [K08048; EC 4.6.1.1]
- 109681681: adenylate cyclase type 9-like [K08049; EC 4.6.1.1]
- 109681696: adenylate cyclase type 9 [K08049; EC 4.6.1.1]
- Cga (109675369): glycoprotein hormones alpha chain [K08522]
- Fabp4 (109697124): fatty acid-binding protein 4, adipocyte [K08753]
- Fabp9 (109697126): fatty acid-binding protein 4, adipocyte [K08753]
- Plin1 (109701538): perilipin-1 [K08768]
- Aqp7 (109686507): aquaporin-7 [K08771]
- Ptgs2 (109685138): prostaglandin G/H synthase 2 [K11987; EC 1.14.99.1]
- Npr1 (109688055): atrial natriuretic peptide receptor 1 isoform X1 [K12323; EC 4.6.1.2]
- Nppa (109697786): natriuretic peptides A [K12334]
- Pde3b (109695445): cGMP-inhibited 3',5'-cyclic phosphodiesterase B [K13296; EC 3.1.4.17]
- Abhd5 (109690136): 1-acylglycerol-3-phosphate O-acyltransferase ABHD5 isoform X1 [K13699; EC 2.3.1.51]
- Irs1 (109696750): LOW QUALITY PROTEIN: insulin receptor substrate 1 [K16172]
- Pnpla2 (109698331): LOW QUALITY PROTEIN: patatin-like phospholipase domain-containing protein 2 [K16816; EC 3.1.1.3]
- 109683265: HRAS-like suppressor 2 [K16817; EC 3.1.1.32, 3.1.1.4]
- 109683273: HRAS-like suppressor 3 [K16817; EC 3.1.1.32, 3.1.1.4]
- 109683274: HRAS-like suppressor 2 isoform X1 [K16817; EC 3.1.1.32, 3.1.1.4]
- 109698062: insulin receptor substrate 3 [K17445]
- Irs4 (109675517): insulin receptor substrate 4 [K17446]
- Prkg2 (109702659): cGMP-dependent protein kinase 2 isoform X1 [K19477; EC 2.7.11.12]
- Cidec (109686970): cell death activator CIDE-C [K25878]
